Disease: short-rib thoracic dysplasia 11 with or without polydactyly
Species: Mus musculus
Database: Rat Genome Database disease ontology annotations
Description: An asphyxiating thoracic dystrophy that has material basis in homozygous or compound heterozygous mutation in the WDR34 gene on chromosome 9q34.
Identifier: DOID:0110095
Synonyms: SRTD11
Parent terms: is a asphyxiating thoracic dystrophy; is a autosomal recessive disease
Evidence codes: ISO sequence orthology

Genes annotated directly (1):
- Dync2i2 (dynein 2 intermediate chain 2): ISO from OMIM; ISO from ClinVar PMID:16199547
